Polypeptide chain elongation in Botryotinia convoluta

Class: Protein biosynthesis. Proteins placed by automatic annotation (unreviewed entries).

Member. Genes: BCON_0001g01270 (A0A4Z1IWE9)
  ATP + H2O = ADP + phosphate + H(+) [RHEA:13065]
Other members. Genes: MEF1 (BCON_0027g00710, A0A4Z1IPV1)
